Organism: Marinobacter algicola DG893. Proteins placed by automatic annotation (unreviewed entries).

Sub-pathway: 2-hydroxy-3-oxobutyl phosphate from D-ribulose 5-phosphate
Step 1 of 1: 3,4-dihydroxy-2-butanone-4-phosphate synthase (EC 4.1.99.12). Genes: ribB (MDG893_13034, A6F5M1)
  D-ribulose 5-phosphate = (2S)-2-hydroxy-3-oxobutyl phosphate + formate + H(+) [RHEA:18457]

Sub-pathway: 5-amino-6-(D-ribitylamino)uracil from GTP
Step 1 of 4: GTP cyclohydrolase II (EC 3.5.4.25). Genes: ribA (MDG893_12625, A6F2S5)
  GTP + 4 H2O = 2,5-diamino-6-hydroxy-4-(5-phosphoribosylamino)-pyrimidine + formate + 2 phosphate + 3 H(+) [RHEA:23704]
Step 2 of 4: diaminohydroxyphosphoribosylaminopyrimidine deaminase (EC 3.5.4.26); 5-amino-6-(5-phosphoribosylamino)uracil reductase (EC 1.1.1.193). Genes: MDG893_13039 (A6F5M2)
  2,5-diamino-6-hydroxy-4-(5-phosphoribosylamino)-pyrimidine + H2O + H(+) = 5-amino-6-(5-phospho-D-ribosylamino)uracil + NH4(+) [RHEA:21868]
  5-amino-6-(5-phospho-D-ribitylamino)uracil + NADP(+) = 5-amino-6-(5-phospho-D-ribosylamino)uracil + NADPH + H(+) [RHEA:17845]

Sub-pathway: riboflavin from 2-hydroxy-3-oxobutyl phosphate and 5-amino-6-(D-ribitylamino)uracil
Step 1 of 2: 6,7-dimethyl-8-ribityllumazine synthase (EC 2.5.1.78). Genes: ribH (MDG893_13029, A6F5M0)
  (2S)-2-hydroxy-3-oxobutyl phosphate + 5-amino-6-(D-ribitylamino)uracil = 6,7-dimethyl-8-(1-D-ribityl)lumazine + phosphate + 2 H2O + H(+) [RHEA:26152]

Pathway: riboflavin biosynthesis (cofactor biosynthesis) in Marinobacter algicola DG893.
